Amino acids and related molecules in Pyrinomonas methylaliphatogenes type strain K22
Subsystem of EMBL GEMs Pyrinomonas methylaliphatogenes type strain K22, a genome-scale metabolic model of Pyrinomonas methylaliphatogenes type strain K22. It holds 11 reactions and 8 genes.
The model file names no subsystems; reactions are grouped by the subsystem or pathway that their identifiers have in BiGG, VMH, KEGG or MetaCyc, so a group may be only a fragment of its pathway.

- L-Arginine + H2O -> Urea + L Ornithine in the cytosol. Arginase (EC 3.5.3.1), encoded by WP_041975327.1.
- Carbamoyl phosphate + L Ornithine <-> L-Citrulline + H+ + Phosphate in the cytosol. Ornithine carbamoyltransferase (EC 2.1.3.3), no gene assigned.
- Reduced glutathione + H2O <-> Cys-Gly + L-Glutamate in the extracellular space. Gamma glutamyltransferase (EC 3.4.19, 3.4.19.13), encoded by WP_083437893.1.
- NAD+ + 3-Hydroxy-2-methylpropanoate -> H+ + NADH + 2R 2 Methyl 3 oxopropanoate in the cytosol. 3 hydroxyisobutyrate dehydrogenase, encoded by WP_041976447.1.
- L-Glutamate + 3-(Imidazol-4-yl)-2-oxopropyl phosphate -> 2-Oxoglutarate + H+ + L-Histidinol phosphate in the cytosol. Histidinol phosphate transaminase (EC 2.6.1.9), encoded by WP_083437526.1.
- H2O + 4-Imidazolone-5-propanoate -> N-Formimidoyl-L-glutamate in the cytosol. Imidazolonepropionase (EC 3.5.2, 3.5.2.7), encoded by WP_041976601.1.
- CoA + NAD+ + S Methylmalonate semialdehyde -> CO2 + NADH + Propanoyl-CoA in the cytosol. Methylmalonate semialdehyde dehydrogenase  acylating, no gene assigned.
- H+ + H2O + 1-(5-Phosphoribosyl)-AMP -> 1-(5-Phosphoribosyl)-5-[(5-phosphoribosylamino)methylideneamino]imidazole-4-carboxamide in the cytosol. Phosphoribosyl AMP cyclohydrolase (EC 3.5.4.19), encoded by WP_083437524.1.
- L-Cysteine + H2O -> H+ + Hydrogen sulfide + Ammonium + Pyruvate in the cytosol. Tryptophanase  L cysteine (EC 4.4.1.1, 4.4.1.28, 4.4.1.8), encoded by WP_041973299.1.
- Reduced thioredoxin + L Methionine S oxide -> H2O + L-Methionine + Oxidized thioredoxin in the cytosol. L methionine S oxide reductase  trdrd (EC 1.8.4.13, 1.8.4.14), encoded by WP_041974140.1.
- Hydrogen peroxide + L-Methionine -> H2O + L Methionine S oxide in the cytosol. L methionine S oxide reductase  H2O2, encoded by WP_041974140.1.

Genes: WP_041975327.1, WP_083437893.1, WP_041976447.1, WP_083437526.1, WP_041976601.1, WP_041974140.1, WP_083437524.1, WP_041973299.1